One subsystem of Lelliottia_amnigena_S30_bc30__testmultiplegenomes_RAST_fbamodel_SEED_model (TheMEMOLab/SalmonMicrobialGenomeAtlas_SMGA), a genome-scale metabolic model of Lelliottia amnigena: 6 reactions and 20 genes.
The model file names no subsystems; reactions are grouped by the subsystem or pathway that their identifiers have in BiGG, VMH, KEGG or MetaCyc, so a group may be only a fragment of its pathway.

1. acetaldehyde:NAD+ oxidoreductase (CoA-acetylating), EC 1.2.1.10
   NAD + CoA + Acetaldehyde ⇌ NADH + Acetyl-CoA + H+  (cytosol_0)
   Genes: (Lelliottia_amnigena_S30_bc30__testmultiplegenomes.RAST.CDS.1966 or Lelliottia_amnigena_S30_bc30__testmultiplegenomes.RAST.CDS.2700 or Lelliottia_amnigena_S30_bc30__testmultiplegenomes.RAST.CDS.4247 or Lelliottia_amnigena_S30_bc30__testmultiplegenomes.RAST.CDS.321 or Lelliottia_amnigena_S30_bc30__testmultiplegenomes.RAST.CDS.322 or Lelliottia_amnigena_S30_bc30__testmultiplegenomes.RAST.CDS.320) or Lelliottia_amnigena_S30_bc30__testmultiplegenomes.RAST.CDS.4247

2. 2-phenylacetamide amidohydrolase, EC 3.5.1.4
   H2O + H+ + 2-Phenylacetamide ⇌ NH3 + PACT  (cytosol_0)
   Genes: Lelliottia_amnigena_S30_bc30__testmultiplegenomes.RAST.CDS.944 or Lelliottia_amnigena_S30_bc30__testmultiplegenomes.RAST.CDS.1295

3. 2 Hydroxy 6 oxonona 2 4 diene 1 9 dioate succinylhydrolase, EC 3.7.1.-, 3.7.1.14
   H2O + 2-Hydroxy-6-oxonona-2,4-diene-1,9-dioate → Succinate + H+ + Oxopent-4-enoate  (cytosol_0)
   Genes: Lelliottia_amnigena_S30_bc30__testmultiplegenomes.RAST.CDS.1277

4. 2-hydroxy-6-ketononotrienedioate hydrolase, EC 3.7.1.-, 3.7.1.14
   H2O + 2-Hydroxy-6-ketononatrienedioate → H+ + Fumarate + Oxopent-4-enoate  (cytosol_0)
   Genes: Lelliottia_amnigena_S30_bc30__testmultiplegenomes.RAST.CDS.1277

5. (S)-3-hydroxyacyl-CoA:NAD+ oxidoreductase, EC 1.1.1.157, 1.1.1.35
   NAD + 4 H+ + (3S)-3-Hydroxyadipyl-CoA ⇌ NADH + 3-Oxoadipyl-CoA  (cytosol_0)
   Genes: Lelliottia_amnigena_S30_bc30__testmultiplegenomes.RAST.CDS.2365 or Lelliottia_amnigena_S30_bc30__testmultiplegenomes.RAST.CDS.3558

6. L-Phenylalanine:2-oxoglutarate aminotransferase, EC 2.6.1.1, 2.6.1.5, 2.6.1.57
   2-Oxoglutarate + L-Phenylalanine ⇌ L-Glutamate + Phenylpyruvate  (cytosol_0)
   Genes: Lelliottia_amnigena_S30_bc30__testmultiplegenomes.RAST.CDS.1838 or Lelliottia_amnigena_S30_bc30__testmultiplegenomes.RAST.CDS.3845 or (Lelliottia_amnigena_S30_bc30__testmultiplegenomes.RAST.CDS.652 or Lelliottia_amnigena_S30_bc30__testmultiplegenomes.RAST.CDS.1009 or Lelliottia_amnigena_S30_bc30__testmultiplegenomes.RAST.CDS.1571 or Lelliottia_amnigena_S30_bc30__testmultiplegenomes.RAST.CDS.1145 or Lelliottia_amnigena_S30_bc30__testmultiplegenomes.RAST.CDS.4695 or Lelliottia_amnigena_S30_bc30__testmultiplegenomes.RAST.CDS.1008 or Lelliottia_amnigena_S30_bc30__testmultiplegenomes.RAST.CDS.1157)

Subsystem: Phenylalanine metabolism